Transport of Mature mRNAs Derived from Intronless Transcripts

Organism: Caenorhabditis elegans
Source: Reactome R-CEL-159234; GO: mRNA export from nucleus (GO:0006406)

Inferred computationally, by protein orthology, from the curated human pathway; names of forms and residue numbers follow that pathway's proteins.

Parent pathway: Transport of Mature Transcript to Cytoplasm
Child pathways:
- Transport of Mature mRNA Derived from an Intronless Transcript
- Transport of the SLBP Dependant Mature mRNA
- Transport of the SLBP independent Mature mRNA

Participating genes (sub-pathways included) (35): A0A168H365, aly-3, cdl-1, cpsf-1, cpsf-2, cpsf-3, cpsf-4, fipp-1, ife-1, ncbp-1, ncbp-2, npp-1, npp-10, npp-11, npp-12, npp-13, npp-14, npp-15, npp-16, npp-18, npp-19, npp-2, npp-20, npp-21, npp-22, npp-23, npp-3, npp-5, npp-6, npp-7, npp-8, nxf-1, pfs-2, rae-1, symk-1